# beta-Lactam resistance - Tritonibacter mobilis
KEGG pathway rmb01501
Organism: Tritonibacter mobilis (Prokaryotes > Bacteria > Alphaproteobacteria > Tritonibacter)
The steps and any description are KEGG's general ones. This genome's genes are matched to them by orthology.
Class: Human Diseases > Drug resistance: antimicrobial

[Interactions and regulation (reference wiring, genes placed by orthology)]
- UDPMurNAc(oyl-L-Ala-D-gamma-Glu-L-Lys-D-Ala-D-Ala) inhibits K529_004940 [ampR].
- K529_004940 [ampR] represses expression of ampC.
- K529_008875 [nagZ] indirectly inhibits K529_004940 [ampR].
- K529_000290 [ompU] activates beta-Lactam antibiotics.
- ampC inhibits beta-Lactam antibiotics.

[Genes]
- K529_000290: porin [K08720]
- K529_008875: beta-hexosaminidase [K01207; EC 3.2.1.52]
- K529_004940: LysR family transcriptional regulator [K17850]
- ampC (K529_004945): class [K01467; EC 3.5.2.6]
